L-valine biosynthesis in Pseudidiomarina planktonica

Class: Amino-acid biosynthesis. Proteins placed by automatic annotation (unreviewed entries).

Sub-pathway: L-valine from pyruvate
Step 4 of 4: branched-chain-amino-acid transaminase (EC 2.6.1.42). Genes: SAMN06297229_1511 (A0A1Y6EZB0)
  L-leucine + 2-oxoglutarate = 4-methyl-2-oxopentanoate + L-glutamate [RHEA:18321]
  L-valine + 2-oxoglutarate = 3-methyl-2-oxobutanoate + L-glutamate [RHEA:24813]
  L-isoleucine + 2-oxoglutarate = (S)-3-methyl-2-oxopentanoate + L-glutamate [RHEA:24801]
